Organism: Anaplasma platys. Proteins placed by automatic annotation (unreviewed entries).

Sub-pathway: protein N(6)-(lipoyl)lysine from octanoyl-[acyl-carrier-protein]
Step 1 of 2: lipoyl(octanoyl) transferase (EC 2.3.1.181). Genes: lipB (ANPL_01066, A0A858PXM0)
  octanoyl-[ACP] + L-lysyl-[protein] = N(6)-octanoyl-L-lysyl-[protein] + holo-[ACP] + H(+) [RHEA:17665]
Step 2 of 2: lipoyl synthase (EC 2.8.1.8). Genes: lipA (ANPL_01565, A0A858PXX1)
  [[Fe-S] cluster scaffold protein carrying a second [4Fe-4S](2+) cluster] + N(6)-octanoyl-L-lysyl-[protein] + 2 oxidized [2Fe-2S]-[ferredoxin] + 2 S-adenosyl-L-methionine + 4 H(+) = [[Fe-S] cluster scaffold protein] + N(6)-[(R)-dihydrolipoyl]-L-lysyl-[protein] + 4 Fe(3+) + 2 hydrogen sulfide + 2 5'-deoxyadenosine + 2 L-methionine + 2 reduced [2Fe-2S]-[ferredoxin] [RHEA:16585]

Pathway: protein lipoylation via endogenous pathway (protein modification) in Anaplasma platys.
